One subsystem of AGORA2 Coprococcus comes ERR1022290, a genome-scale metabolic model of Coprococcus comes ERR1022290, version 2.01: 20 reactions and 8 genes.

1. Alpha-Amylase, Extracellular (Strch1 -> Strch2)
   8 H2O + starch, structure 1 (1,6-{7[1,4-Glc], 4[1,4-Glc]}) → 8 D-glucose + starch, structure 2 (1,6-{2[1,4-Glc], [1,4-Glc]})  (extracellular space)

2. Oligo-1, 6-Glucosidase (Strch2 ->Strch3), Extracellular
   H2O + starch, structure 2 (1,6-{2[1,4-Glc], [1,4-Glc]}) → D-glucose + Maltose  (extracellular space)

3. Maltodextrin glucosidase (dextrin), EC 3.2.1.20
   Dextrin + 5 H2O → 6 D-glucose  (cytosol)
   Genes: ERR1022290.contigs.RAST.CDS.1185 or ERR1022290.contigs.RAST.CDS.1126

4. Maltose phosphorylase, EC 2.4.1.8
   Maltose + phosphate ⇌ beta D-Glucose 1-phosphate + D-glucose  (cytosol)
   Genes: ERR1022290.contigs.RAST.CDS.164 and ERR1022290.contigs.RAST.CDS.164

5. alpha,alpha-Trehalose:orthophosphate beta-D-glucosyltransferase, EC 2.4.1.64
   phosphate + Trehalose ⇌ beta D-Glucose 1-phosphate + D-glucose  (cytosol)
   Genes: ERR1022290.contigs.RAST.CDS.164 and ERR1022290.contigs.RAST.CDS.164

6. beta-fructofuranosidase, EC 3.2.1.26
   H2O + Sucrose 6-phosphate → D-Fructose + D-Glucose 6-phosphate  (cytosol)

7. glycogen synthase (ADPGlc), EC 2.4.1.21
   ADP alpha-D-glucoside(2-) → ADP + Glycogen + H+  (cytosol)
   Genes: ERR1022290.contigs.RAST.CDS.2808

8. glycogen phosphorylase
   Glycogen + phosphate → D-Glucose 1-phosphate  (cytosol)
   Genes: ERR1022290.contigs.RAST.CDS.2168 or ERR1022290.contigs.RAST.CDS.2395

9. Isomaltose 6-alpha-D-glucanohydrolase, EC 3.2.1.10
   H2O + Isomaltose, Brachiose → 2 D-glucose  (cytosol)
   Genes: ERR1022290.contigs.RAST.CDS.1126 or ERR1022290.contigs.RAST.CDS.1185

10. maltose-6-phosphate hydrolase, EC 3.2.1.122
   H2O + Maltose 6-phosphate → D-Glucose 6-phosphate + D-glucose  (cytosol)

11. Amylomaltase (maltotriose), EC 2.4.1.25
   Maltose + maltotriose → D-glucose + Maltotetraose  (cytosol)
   Genes: ERR1022290.contigs.RAST.CDS.2397

12. Amylomaltase (maltotetraose), EC 2.4.1.25
   Maltose + Maltotetraose → D-glucose + maltopentaose  (cytosol)
   Genes: ERR1022290.contigs.RAST.CDS.2397

13. Amylomaltase (maltopentaose), EC 2.4.1.25
   Maltose + maltopentaose → D-glucose + Maltohexaose  (cytosol)
   Genes: ERR1022290.contigs.RAST.CDS.2397

14. Amylomaltase (maltohexaose), EC 2.4.1.25
   Maltose + Maltohexaose → D-glucose + maltoheptaose  (cytosol)
   Genes: ERR1022290.contigs.RAST.CDS.2397

15. Maltodextrin glucosidase (maltoheptaose), EC 3.2.1.1
   H2O + maltoheptaose → D-glucose + Maltohexaose  (cytosol)
   Genes: ERR1022290.contigs.RAST.CDS.1126 or ERR1022290.contigs.RAST.CDS.1185

16. Maltodextrin glucosidase (maltohexaose), EC 3.2.1.1
   H2O + Maltohexaose → D-glucose + maltopentaose  (cytosol)
   Genes: ERR1022290.contigs.RAST.CDS.1185 or ERR1022290.contigs.RAST.CDS.1126

17. Maltodextrin glucosidase (maltopentaose), EC 3.2.1.1
   H2O + maltopentaose → D-glucose + Maltotetraose  (cytosol)
   Genes: ERR1022290.contigs.RAST.CDS.1126 or ERR1022290.contigs.RAST.CDS.1185

18. Maltodextrin glucosidase (maltotetraose), EC 3.2.1.1
   H2O + Maltotetraose → D-glucose + maltotriose  (cytosol)
   Genes: ERR1022290.contigs.RAST.CDS.1185 or ERR1022290.contigs.RAST.CDS.1126

19. Maltodextrin Glucosidase (Maltotriose), EC 3.2.1.20
   H2O + maltotriose → D-glucose + Maltose  (cytosol)
   Genes: ERR1022290.contigs.RAST.CDS.1126 or ERR1022290.contigs.RAST.CDS.1185

20. Alpha-Glucosidase, EC 3.2.1.20
   H2O + Maltose → 2 D-glucose  (cytosol)
   Genes: (ERR1022290.contigs.RAST.CDS.1185 or ERR1022290.contigs.RAST.CDS.1126) or ERR1022290.contigs.RAST.CDS.1127

Genes: ERR1022290.contigs.RAST.CDS.2397, ERR1022290.contigs.RAST.CDS.1185, ERR1022290.contigs.RAST.CDS.1126, ERR1022290.contigs.RAST.CDS.2168, ERR1022290.contigs.RAST.CDS.2395, ERR1022290.contigs.RAST.CDS.2808, ERR1022290.contigs.RAST.CDS.1127, ERR1022290.contigs.RAST.CDS.164

Subsystem: Starch and sucrose metabolism